Glycolate biosynthesis in Pseudomonas saponiphila

Class: Organic acid metabolism. Proteins placed by automatic annotation (unreviewed entries).

Sub-pathway: glycolate from 2-phosphoglycolate
Step 1 of 1: phosphoglycolate phosphatase (EC 3.1.3.18). Genes: SAMN05216178_0398 (A0A1H4JFY4)
  2-phosphoglycolate + H2O = glycolate + phosphate [RHEA:14369]
